FUT11
Organism: Homo sapiens

Predicted complexes listed under this subunit:
1. POFUT4, CHPF, CHPF2 [hu.MAP]